# Nrf1
Organism: Rattus norvegicus (translated from human by orthology)
Identifier: A0A0G2KA43

Regulation collected from pathway and interaction resources:
- A6J4J4 acts on Nrf1 [PhosphoSite; PMID 30642892]
- Akt1 (RAC-alpha serine/threonine-protein kinase) activates Nrf1 [SPIKE; PMID 16230352]
- Cdk2 acts on Nrf1 [PhosphoSite, Sparser; PMID 31350280]
- Jun (Transcription factor Jun) acts on Nrf1 [NRF2ome; PMID 9872330]
- Jund (Transcription factor JunD) acts on Nrf1 [NRF2ome; PMID 9872330]
- Signalling regulators without a cited paper, each acts on Nrf1: Cdk1 [PhosphoPoint]
- Esr1 induces transcription of Nrf1 [DoRothEA-A, ExTRI, GEREDB, HTRI, HTRIdb, TRRUST, DoRothEA confidence A; PMID 18048642, 21486948, 23892277]
- Esr2 induces transcription of Nrf1 [ExTRI, HTRI, HTRIdb, DoRothEA confidence D; PMID 18048642, 21233487]
- Creb1 (Cyclic AMP-responsive element-binding protein 1) induces transcription of Nrf1 [ExTRI, NTNU.Curated, Pavlidis2021, TRRUST, DoRothEA confidence D; PMID 20587593]
- Mef2a induces transcription of Nrf1 [TRRUST, DoRothEA confidence D; PMID 18222924]
- Nfkb1 induces transcription of Nrf1 [TRRUST, DoRothEA confidence D; PMID 20587593]
- Ppargc1a induces transcription of Nrf1 [GOA, KEGG; PMID 21376232]
- Rela induces transcription of Nrf1 [ExTRI, NTNU.Curated, Pavlidis2021, TRRUST, DoRothEA confidence D; PMID 20587593]
- Binding partners, no direction known: Fhl2 [HINT, HuRI, IntAct; PMID 33961781, 25416956]; Maff [HPRD, NRF2ome; PMID 12490281]; Pogz [HuRI, IntAct; PMID 27107012, 32296183]; Ppargc1a [HPRD, KEGG; PMID 10412986, 11943463]